Toluene degradation - Rubrobacter tropicus
KEGG pathway rub00623
Organism: Rubrobacter tropicus (Prokaryotes > Bacteria > Actinomycetota > Rubrobacter)
Projected from a reference pathway through KEGG orthologs, so not all of it need apply to this organism.
Class: Metabolism > Xenobiotics biodegradation and metabolism

[Reactions]
  Benzyl alcohol => Benzaldehyde. Benzyl alcohol + NAD+ <=> Benzaldehyde + NADH + H+ (R01763, EC 1.1.1.90). Catalysed by aryl-alcohol dehydrogenase: GBA63_17970.
  2-Chloro-5-methylmaleylacetate => 5-Methylmaleylacetate. 2-Chloro-5-methylmaleylacetate + NADH + H+ <=> 5-Methylmaleylacetate + NAD+ + Hydrochloric acid (R09223, EC 1.3.1.32). Catalysed by maleylacetate reductase: GBA63_07775.
  5-Methylmaleylacetate => 2-Methyl-3-oxoadipate. 5-Methylmaleylacetate + NADH + H+ <=> 2-Methyl-3-oxoadipate + NAD+ (R09224, EC 1.3.1.32). Catalysed by maleylacetate reductase: GBA63_07775.
